Phosphotransferase system (PTS) - Bacillus paralicheniformis
KEGG pathway blh02060
Organism: Bacillus paralicheniformis (Prokaryotes > Bacteria > Bacilli > Bacillus)
The steps and any description are KEGG's general ones. This genome's genes are matched to them by orthology.
Class: Environmental Information Processing > Membrane transport

The phosphoenolpyruvate (PEP)-dependent phosphotransferase system (PTS) is a major mechanism used by bacteria for uptake of carbohydrates, particularly hexoses, hexitols, and disaccharides, where the source of energy is from PEP. The PTS consists of two general components, enzyme I (EI) and histidine phosphocarrier protein (HPr), and of membrane-bound sugar specific permeases (enzymes II). Each enzyme II (EII) complex consists of one or two hydrophobic integral membrane domains (domains C and D) and two hydrophilic domains (domains A and B). EII complexes may exist as distinct proteins or as a single multidomain protein. The PTS catalyzes the uptake of carbohydrates and their conversion into their respective phosphoesters during transport. There are four successive phosphoryl transfers in the PTS. Initial autophosphorylation of EI, using PEP as a substrate, is followed by transfer of the phosphoryl group from EI to HPr. EIIA catalyzes the self-phosphoryl transfer from HPr after which the phosphoryl group is transferred to histidine or cysteine residues of EIIB. The sugar is transported through the membrane-bound EIIC and is phosphorylated by the appropriate sugar-specific EIIB.

[Interactions and regulation (reference wiring, genes placed by orthology)]
- ptsI activates ptsH1/ptsH2 by phosphorylation.
- ptsH1/ptsH2 activates ypqE, nagP/BaLi_c02840 [nagE], ybbF/sacX/sacP, bglP/BaLi_c41920 [bglF], the complex of treP + ypqE, the complex of licC1 group (licC1, ydhO, licC2, BaLi_c25850 [celB], BaLi_c28600 [celB], BaLi_c41650 [celB]) + ydhM group (ydhM, licB, BaLi_c03510 [celA], BaLi_c25860 [celA], BaLi_c28610 [celA]) + licA1 group (licA1, ydhN, licA2, BaLi_c28590 [celC]), mtlF/mtlA, the complex of levG + levF + levE + levD, the complex of BaLi_c38810 [srlE] + BaLi_c38800 [srlB] + BaLi_c38820 [srlA], the complex of BaLi_c05140 [ulaA] + BaLi_c05130 [ulaB], ptsG and manP by phosphorylation.
- ypqE is linked to D-Glucose 6-phosphate (relation type not given).
- ptsG is linked to D-Glucose 6-phosphate (relation type not given).
- nagP/BaLi_c02840 [nagE] is linked to N-Acetyl-D-glucosamine 6-phosphate (relation type not given).
- ypqE is linked to Maltose 6'-phosphate/D-Glucose 6-phosphate (relation type not given).
- The complex of levG + levF + levE + levD is linked to D-Fructose 1-phosphate (relation type not given).
- bglP/BaLi_c41920 [bglF] is linked to Arbutin 6-phosphate/Salicin 6-phosphate (relation type not given).
- ybbF/sacX/sacP is linked to Sucrose 6-phosphate (relation type not given).
- ypqE is linked to Arbutin 6-phosphate/Salicin 6-phosphate/6-Phospho-beta-D-glucosyl-(1,4)-D-glucose (relation type not given).
- ypqE is linked to N-Acetylmuramic acid 6-phosphate (relation type not given).
- The complex of treP + ypqE is linked to alpha,alpha'-Trehalose 6-phosphate (relation type not given).
- The complex of BaLi_c38810 [srlE] + BaLi_c38800 [srlB] + BaLi_c38820 [srlA] is linked to Sorbitol 6-phosphate (relation type not given).
- manP activates D-Mannose 6-phosphate by phosphorylation.
- mtlF/mtlA is linked to D-Mannitol 1-phosphate (relation type not given).
- The complex of BaLi_c05140 [ulaA] + BaLi_c05130 [ulaB] is linked to L-Ascorbate 6-phosphate (relation type not given).
- The complex of licC1 group + ydhM group + licA1 group is linked to N,N'-Diacetylchitobiose 6'-phosphate/6-Phospho-beta-D-glucosyl-(1,4)-D-glucose (relation type not given).
- ptsH1/ptsH2 activates fruA1/fruA2/BaLi_c36150 [fruB] by phosphorylation.
- D-Glucose is linked to ypqE (relation type not given).
- fruK1 is linked to beta-D-Fructose 1,6-bisphosphate (relation type not given).
- N-Acetyl-D-glucosamine is linked to nagP/BaLi_c02840 [nagE] (relation type not given).
- Maltose/D-Glucose is linked to ypqE (relation type not given).
- D-Glucose/D-Glucoside is linked to ptsG (relation type not given).
- D-Fructose is linked to the complex of levG + levF + levE + levD (relation type not given).
- Sucrose is linked to ybbF/sacX/sacP (relation type not given).
- Arbutin/Salicin is linked to bglP/BaLi_c41920 [bglF] (relation type not given).
- Arbutin/Salicin/Cellobiose is linked to ypqE (relation type not given).
- alpha,alpha-Trehalose is linked to the complex of treP + ypqE (relation type not given).
- N-Acetylmuramate is linked to ypqE (relation type not given).
- D-Sorbitol is linked to the complex of BaLi_c38810 [srlE] + BaLi_c38800 [srlB] + BaLi_c38820 [srlA] (relation type not given).
- Mannitol is linked to mtlF/mtlA (relation type not given).
- D-Mannose activates manP by phosphorylation.
- Ascorbate is linked to the complex of BaLi_c05140 [ulaA] + BaLi_c05130 [ulaB] (relation type not given).
- Cellobiose/Chitobiose is linked to the complex of licC1 group + ydhM group + licA1 group (relation type not given).

[Genes]
- ptsI (BaLi_c16370): phosphotransferase system enzyme I [K08483; EC 2.7.3.9]
- ptsH1 (BaLi_c16360): phosphotransferase system histidine-containing phosphocarrier protein [K02784]
- ptsH2 (BaLi_c28570): phosphocarrier protein HPr [K02784]
- ptsG (BaLi_c16350): glucose-specific phosphotransferase system EIICBA component PtsG [K20118; EC 2.7.1.199]
- ypqE (BaLi_c24470): putative phosphotransferase IIA component YpqE [K02777; EC 2.7.1.-]
- BaLi_c02840: putative N-acetylglucosamine-specific phosphotransferase system enzyme IICB component [K02804; EC 2.7.1.193]
- nagP (BaLi_c43340): N-acetylglucosamine-specific phosphotransferase system IICB component NagP [K02804; EC 2.7.1.193]
- ybbF (BaLi_c02100): PTS family sucrose porter IIBC component YbbF [K02810; EC 2.7.1.211]
- sacX (BaLi_c09460): negative regulator of SacX [K02810; EC 2.7.1.211]
- sacP (BaLi_c40310): trigger enzyme sucrose-specific phosphotransferase system EIIBC component SacP [K02810; EC 2.7.1.211]
- BaLi_c41920: putative beta-glucoside-specific phosphotransferase system EIIBCA component [K02757; EC 2.7.1.-]
- bglP (BaLi_c42070): trigger enzyme beta-glucoside-specific phosphotransferase system EIIBCA component [K02757; EC 2.7.1.-]
- malP (BaLi_c09610): maltose-specific phosphotransferase system IICB component MalP [K02750; EC 2.7.1.208, 2.7.1.-]
- treP (BaLi_c08990): trehalose-specific phosphotransferase system EIIBC component TreP [K02819; EC 2.7.1.201]
- manP (BaLi_c21740): mannose-specific phosphotransferase system EIIBCA component ManP [K25814; EC 2.7.1.191]
- mtlF (BaLi_c05270): mannitol-specific phosphotransferase system IIA component MtlF [K02798; EC 2.7.1.197]
- mtlA (BaLi_c05260): mannitol-specific phosphotransferase system IICB component MtlA [K02800; EC 2.7.1.197]
- licA1 (BaLi_c03520): lichenan-specific phosphotransferase system EIIA component LicA [K02759; EC 2.7.1.196, 2.7.1.205]
- ydhN (BaLi_c26480): PTS family cellobiose porter IIA component YdhN [K02759; EC 2.7.1.196, 2.7.1.205]
- BaLi_c28590: putative lactose/cellobiose-specific phosphotransferase enzyme IIA component [K02759; EC 2.7.1.196, 2.7.1.205]
- licA2 (BaLi_c40960): lichenan-specific phosphotransferase system EIIA component LicA [K02759; EC 2.7.1.196, 2.7.1.205]
- BaLi_c03510: lactose/cellobiose-specific phosphotransferase system EIIB component [K02760; EC 2.7.1.196, 2.7.1.205]
- BaLi_c25860: putative lactose/cellobiose-specific phosphotransferase system IIB component [K02760; EC 2.7.1.196, 2.7.1.205]
- ydhM (BaLi_c26490): PTS family cellobiose porter IIB component YdhM [K02760; EC 2.7.1.196, 2.7.1.205]
- BaLi_c28610: hypothetical protein [K02760; EC 2.7.1.196, 2.7.1.205]
- licB (BaLi_c40980): trigger enzyme lichenan-specific phosphotransferase system EIIB component LicB [K02760; EC 2.7.1.196, 2.7.1.205]
- licC1 (BaLi_c03530): lichenan-specific phosphotransferase system EIIC component LicC [K02761]
- BaLi_c25850: putative lactose/cellobiose-specific phosphotransferase system IIC component [K02761]
- ydhO (BaLi_c26470): PTS family cellobiose porter IIC component YdhO [K02761]
- BaLi_c28600: hypothetical protein [K02761]
- licC2 (BaLi_c40970): lichenan-specific phosphotransferase system EIIC component LicC [K02761]
- BaLi_c41650: lactose/cellobiose-specific phosphotransferase system IIC component [K02761]
- levD (BaLi_c29270): fructose-specific phosphotransferase system IIA component LevD [K11194; EC 2.7.1.202]
- levE (BaLi_c29260): fructose-specific phosphotransferase enzyme IIB component LevE [K11195; EC 2.7.1.202]
- levF (BaLi_c29250): fructose-specific phosphotransferase system EIIC component LevF [K11196]
- levG (BaLi_c29240): fructose-specific phosphotransferase system EIID component LevG [K02771]
- BaLi_c38800: glucitol/sorbitol-specific phosphotransferase system IIA component [K02781; EC 2.7.1.198]
- BaLi_c38810: sorbitol-specific phosphotransferase system IIB component [K02782; EC 2.7.1.198]
- BaLi_c38820: sorbitol-specific phosphotransferase system IIC component [K02783]
- BaLi_c05130: putative phosphotransferase system IIB component [K02822; EC 2.7.1.194]
- BaLi_c05140: ascorbate-specific phosphotransferase system IIC component [K03475]
- fruA1 (BaLi_c16900): fructose-specific phosphotransferase system IIABC component FruA [K02770; EC 2.7.1.202]
- fruA2 (BaLi_c36140): fructose-specific phosphotransferase system EIIBC component FruA [K02770; EC 2.7.1.202]
- BaLi_c36150: fructose-specific phosphotransferase system EIIA component [K02768; EC 2.7.1.202]
- fruK1 (BaLi_c16890): fructose-1-phosphate kinase FruK [K00882; EC 2.7.1.56]

[Compounds on the reference map, across all species]
Pyruvate; D-Glucose; Ascorbate; Phosphoenolpyruvate; Sucrose; D-Glucose 6-phosphate; D-Fructose; D-Galactose; N-Acetyl-D-glucosamine; D-Mannose; Cellobiose; Maltose; Lactose; D-Mannose 6-phosphate; D-Glucosamine; D-Glucosamine 6-phosphate; D-Fructose 1,6-bisphosphate; N-Acetyl-D-glucosamine 6-phosphate; Mannitol; D-Mannitol 1-phosphate; alpha,alpha'-Trehalose 6-phosphate; Nitrogen; D-Sorbitol; alpha,alpha-Trehalose; D-Fructose 1-phosphate; Sorbitol 6-phosphate; D-Galactose 6-phosphate; N-Acetyl-D-galactosamine; Salicin; Sorbose; Chitobiose; Galactitol; D-Glucoside; D-Galactosamine; N-Acetylmuramate; Sorbose 1-phosphate; Maltose 6'-phosphate; 2-Amino-2-deoxy-D-gluconate; 6-Phospho-beta-D-glucosyl-(1,4)-D-glucose; Lactose 6'-phosphate; Arbutin; Arbutin 6-phosphate; Salicin 6-phosphate; Galactitol 1-phosphate; N-Acetyl-D-galactosamine 6-phosphate; D-Galactosamine 6-phosphate; 2-O-(alpha-D-Mannosyl)-D-glycerate; L-Ascorbate 6-phosphate; Fructoselysine; Fructoselysine 6-phosphate; Sucrose 6-phosphate; N-Acetylmuramic acid 6-phosphate; 2-O-(6-Phospho-alpha-mannosyl)-D-glycerate; D-Glucosaminate-6-phosphate; Glucoselysine; Glucoselysine-6-phosphate; N,N'-Diacetylchitobiose 6'-phosphate

[Related pathways]
- Fructose and mannose metabolism
